Organism: Chenopodium quinoa
Source: MapMan bin assignment (MapMan store resource 546)

Genes assigned to this bin (2):
- aur62024080-ra
- aur62034685-ra

MapMan bin: RNA biosynthesis > transcriptional regulation > transcriptional repression > PPD-KIX repressor complex > component PEAPOD
Identifier: 15.5.51.7.1
Parent bin: RNA biosynthesis > transcriptional regulation > transcriptional repression > PPD-KIX repressor complex
